Molybdopterin biosynthesis in Pseudorhodoplanes sinuspersici

Class: Cofactor biosynthesis. Proteins placed by automatic annotation (unreviewed entries).

Member: molybdopterin synthase (EC 2.8.1.12). Genes: CAK95_01645 (A0A1W6ZKR9)
  2 [molybdopterin-synthase sulfur-carrier protein]-C-terminal-Gly-aminoethanethioate + cyclic pyranopterin phosphate + H2O = molybdopterin + 2 [molybdopterin-synthase sulfur-carrier protein]-C-terminal Gly-Gly + 2 H(+) [RHEA:26333]
Member: molybdopterin molybdotransferase (EC 2.10.1.1). Genes: CAK95_06555 (A0A1W6ZN29), CAK95_06540 (A0A1W6ZN31), CAK95_06545 (A0A1W6ZNP9), CAK95_23035 (A0A1W6ZW47)
  adenylyl-molybdopterin + molybdate = Mo-molybdopterin + AMP + H(+) [RHEA:35047]
Member: GTP 3',8-cyclase (EC 4.1.99.22). Genes: moaA (CAK95_19855, A0A1W6ZUM0)
  GTP + AH2 + S-adenosyl-L-methionine = (8S)-3',8-cyclo-7,8-dihydroguanosine 5'-triphosphate + 5'-deoxyadenosine + L-methionine + A + H(+) [RHEA:49576]
Member: cyclic pyranopterin monophosphate synthase (EC 4.6.1.17). Genes: moaC (CAK95_23040, A0A1W6ZWG7)
  (8S)-3',8-cyclo-7,8-dihydroguanosine 5'-triphosphate = cyclic pyranopterin phosphate + diphosphate [RHEA:49580]
Other members. Genes: CAK95_11210 (A0A1W6ZR43)
